EMBL GEMs Janibacter indicus CGMCC 1 12511: Amino acids and related molecules
Organism: Janibacter indicus CGMCC 1 12511
4 reactions and 3 genes.
The model file names no subsystems; reactions are grouped by the subsystem or pathway that their identifiers have in BiGG, VMH, KEGG or MetaCyc, so a group may be only a fragment of its pathway.

1. Gamma glutamyltransferase, EC 3.4.19, 3.4.19.13
   Reduced glutathione + H2O <-> Cys-Gly + L-Glutamate  (extracellular space)
   Genes: WP_084451298.1

2. Imidazolonepropionase, EC 3.5.2, 3.5.2.7
   H2O + 4-Imidazolone-5-propanoate -> N-Formimidoyl-L-glutamate  (cytosol)
   Genes: WP_084450048.1

3. 5 deoxyribos 5 ylhomocysteinase, EC 4.4.1.21
   H2O + S-Ribosyl-L-homocysteine -> L-Homocysteine + D-Ribose  (cytosol)

4. Tryptophanase  L cysteine, EC 4.4.1.1, 4.4.1.28, 4.4.1.8
   L-Cysteine + H2O -> H+ + Hydrogen sulfide + Ammonium + Pyruvate  (cytosol)
   Genes: WP_084449446.1

Genes: WP_084451298.1, WP_084450048.1, WP_084449446.1